Organism: Sorghum bicolor
Source: MapMan bin assignment (PLAZA 5.0)

Component (1):
- LOC8071259 (uncharacterized LOC8071259)

Component HOS15 (1):
- LOC8066023 (WD40 repeat-containing protein HOS15)

MapMan bin: Chromatin organisation > post-translational histone modification > histone deacetylation > HD1 histone deacetylase family > class-I histone deacetylase activities > HDA9-PWR deacetylation complex
Identifier: 12.3.2.1.1.1
Parent bin: Chromatin organisation > post-translational histone modification > histone deacetylation > HD1 histone deacetylase family > class-I histone deacetylase activities
Child terms with annotated genes: Chromatin organisation > post-translational histone modification > histone deacetylation > HD1 histone deacetylase family > class-I histone deacetylase activities > HDA9-PWR deacetylation complex > component PWR (1); Chromatin organisation > post-translational histone modification > histone deacetylation > HD1 histone deacetylase family > class-I histone deacetylase activities > HDA9-PWR deacetylation complex > component HOS15 (1)
